Glyoxylate Metabolism in Caballeronia concitans
Subsystem of EMBL GEMs Caballeronia concitans, a genome-scale metabolic model of Caballeronia concitans. It holds 4 reactions and 4 genes.
The model file names no subsystems; reactions are grouped by the subsystem or pathway that their identifiers have in BiGG, VMH, KEGG or MetaCyc, so a group may be only a fragment of its pathway.

- 2 Glyoxylate + H+ → 2-Hydroxy-3-oxopropanoate + CO2 in the cytosol. Glyoxalate carboligase (EC 4.1.1.47), encoded by WP_040049473.1.
- ATP + (R)-Glycerate → 3-Phospho-D-glycerate + ADP + H+ in the cytosol. Glycerate kinase (EC 2.7.1.31), encoded by WP_040048520.1.
- Glyoxylate + H+ + Nicotinamide adenine dinucleotide - reduced → Glycolate + Nicotinamide adenine dinucleotide in the cytosol. Glycolate dehydrogenase (NAD) (EC 1.1.1.79), encoded by WP_040048426.1 or WP_040053167.1.
- Glyoxylate + H+ + Nicotinamide adenine dinucleotide phosphate - reduced → Glycolate + Nicotinamide adenine dinucleotide phosphate in the cytosol. Glycolate dehydrogenase (NADP) (EC 1.1.1.79), encoded by WP_040048426.1 or WP_040053167.1.

Genes: WP_040049473.1, WP_040048520.1, WP_040048426.1, WP_040053167.1